Organism: Caldibacillus thermoamylovorans SSBM, genome GCF_003096215.1 (Bacilli); 6 of 7 orthologous groups of one pathway present.

- SsuD, Pyrimidine monooxygenase RutA (COG2141; EC 1.14.99.46): CQJ30_RS03745 (WP_034768160.1, 357 aa), CQJ30_RS14270 (WP_108898491.1, 333 aa)
  (1) uracil + FMNH2 + NADH + O2 = (Z)-3-ureidoacrylate + FMN + NAD(+) + H2O + H(+). (2) thymine + FMNH2 + NADH + O2 = (Z)-2-methylureidoacrylate + FMN + NAD(+) + H2O + H(+)
- PncA, Ureidoacrylate amidohydrolase (COG1335; EC 3.5.1.110): CQJ30_RS10440 (WP_041902648.1, 301 aa)
  (1) (Z)-3-ureidoacrylate + H2O + H(+) = (Z)-3-aminoacrylate + NH4(+) + CO2. (2) (Z)-2-methylureidoacrylate + H2O + H(+) = (Z)-2-methylaminoacrylate + NH4(+) + CO2
- RidA, Enamine deaminase RidA (COG0251; EC 3.5.99.10): CQJ30_RS06990 (WP_041902841.1, 125 aa)
  (1) 2-iminobutanoate + H2O = 2-oxobutanoate + NH4(+). (2) 2-iminopropanoate + H2O = pyruvate + NH4(+)
- NfnB, Malonic semialdehyde reductase (COG0778; EC 1.1.1.298): CQJ30_RS05155 (WP_108897675.1, 188 aa), CQJ30_RS06905 (WP_244910510.1, 197 aa), CQJ30_RS10045 (WP_041846777.1, 174 aa), CQJ30_RS14965 (WP_041848323.1, 248 aa)
  3-hydroxypropanoate + NADP(+) = 3-oxopropanoate + NADPH + H(+)
- RutF, NADH-flavin reductase (COG1853; EC 1.5.1.42): CQJ30_RS01565 (WP_108897288.1, 206 aa), CQJ30_RS06985 (WP_034769288.1, 158 aa)
  FMNH2 + NAD(+) = FMN + NADH + 2 H(+)
- UraA, Xanthine/uracil permease (COG2233): CQJ30_RS11135 (WP_108898175.1, 435 aa), CQJ30_RS18765 (WP_034773433.1, 427 aa)
Not found in this genome: YdfG (COG4221)

Pathway or system: Pyrimidine degradation.
